Subunit: RBM15B
Organism: Homo sapiens

Predicted complexes listed under this subunit:
1. METTL3, RBM15B [hu.MAP3]
2. METTL3, RBM15B, METTL14 [hu.MAP, hu.MAP2, hu.MAP3]
3. POTEB, POTEB3, POTEC, POTED, NME8, RBM15B, CEP83 [hu.MAP3]